TCA cycle, glyoxylate bypass in Thiocystis violascens DSM 198

Genome GCF_000227745.2 (Gammaproteobacteria); 2 of 2 orthologous groups present.

- AceA, Isocitrate lyase (COG2224; EC 4.1.3.1): THIVI_RS19310 (WP_014780217.1, 434 aa)
- AceB, Malate synthase (COG2225; EC 2.3.3.9): THIVI_RS10395 (WP_014778551.1, 730 aa)
